Organism: Bifidobacterium lemurum. Proteins placed by automatic annotation (unreviewed entries).

Sub-pathway: S-adenosyl-L-methionine from L-methionine
Step 1 of 1: methionine adenosyltransferase (EC 2.5.1.6). Genes: metK (BLEM_0818, A0A261FSW8)
  L-methionine + ATP + H2O = S-adenosyl-L-methionine + phosphate + diphosphate [RHEA:21080]

Pathway: S-adenosyl-L-methionine biosynthesis (amino-acid biosynthesis) in Bifidobacterium lemurum.
